Coenzyme F0 biosynthesis in Micromonospora taraxaci

Class: Cofactor biosynthesis. Proteins placed by automatic annotation (unreviewed entries).

Member: 5-amino-6-(D-ribitylamino)uracil--L-tyrosine 4-hydroxyphenyl transferase (EC 2.5.1.147); 7,8-didemethyl-8-hydroxy-5-deazariboflavin synthase (EC 4.3.1.32). Genes: FHU34_12650 (A0A561VF19)
  5-amino-6-(D-ribitylamino)uracil + L-tyrosine + S-adenosyl-L-methionine = 5-amino-5-(4-hydroxybenzyl)-6-(D-ribitylimino)-5,6-dihydrouracil + 2-iminoacetate + 5'-deoxyadenosine + L-methionine + H(+) [RHEA:55200]
  5-amino-5-(4-hydroxybenzyl)-6-(D-ribitylimino)-5,6-dihydrouracil + S-adenosyl-L-methionine = 7,8-didemethyl-8-hydroxy-5-deazariboflavin + 5'-deoxyadenosine + L-methionine + NH4(+) + H(+) [RHEA:55204]
